Organism: Methylobacterium currus. Proteins placed by automatic annotation (unreviewed entries).

Sub-pathway: FAD from FMN
Step 1 of 1: FAD synthase (EC 2.7.7.2); riboflavin kinase (EC 2.7.1.26). Genes: DA075_23945 (A0A2R4WPX5)
  FMN + ATP + H(+) = FAD + diphosphate [RHEA:17237]
  riboflavin + ATP = FMN + ADP + H(+) [RHEA:14357]

Pathway: FAD biosynthesis (cofactor biosynthesis) in Methylobacterium currus.
